Organism: Aegilops tauschii
Source: MapMan bin assignment (PLAZA 5.0)

Genes assigned to this bin (1):
- AET2Gv21208000

MapMan bin: Vesicle trafficking > post-Golgi trafficking > vesicle tethering > HOPS/CORVET tethering complexes > HOPS-specific component VPS41/VAM2
Identifier: 22.3.4.9.6
Parent bin: Vesicle trafficking > post-Golgi trafficking > vesicle tethering > HOPS/CORVET tethering complexes
